Redox homeostasis > glutathione-based redox regulation > glutathione degradation
Cucumis sativus, MapMan bin assignment (MapMan store resource 536)

Identifier: 10.3.2
Parent bin: Redox homeostasis > glutathione-based redox regulation
Child terms with annotated genes: Redox homeostasis > glutathione-based redox regulation > glutathione degradation > gamma-glutamyl cyclotransferase (3); Redox homeostasis > glutathione-based redox regulation > glutathione degradation > oxoprolinase (1); Redox homeostasis > glutathione-based redox regulation > glutathione degradation > deaminated-glutathione amidase (1)

Redox homeostasis > glutathione-based redox regulation > glutathione degradation > gamma-glutamyl cyclotransferase (3):
- csav3_2g014010
- csav3_2g031240
- csav3_3g047260

Redox homeostasis > glutathione-based redox regulation > glutathione degradation > oxoprolinase (1):
csav3_6g000030

Redox homeostasis > glutathione-based redox regulation > glutathione degradation > deaminated-glutathione amidase (1):
- csav3_5g006480
